Organism: Olea europaea
Source: MapMan bin assignment (PLAZA 5.0)

Subgroup 1 (65):
Oeu020448.1, Oeu015750.1, Oeu045010.1, Oeu008932.1, Oeu030357.1, Oeu047653.1, Oeu062077.1, Oeu049263.1, Oeu052192.1, Oeu023249.1, Oeu009658.1, Oeu015083.1, Oeu020441.2, Oeu033260.1, Oeu030064.1, Oeu022923.1, Oeu036418.1, Oeu062696.2, Oeu061301.1, Oeu015045.1, Oeu044367.1, Oeu002520.1, Oeu005532.1, Oeu038672.1, Oeu063093.1,
Oeu042854.1, Oeu039979.1, Oeu055784.1, Oeu027650.1, Oeu002171.1, Oeu037046.1, Oeu048823.1, Oeu058192.1, Oeu020199.5, Oeu023907.2, Oeu019155.3, Oeu044684.1, Oeu028371.1, Oeu058122.3, Oeu049763.1, Oeu002146.2, Oeu047715.1, Oeu032410.1, Oeu040685.1, Oeu017452.1, Oeu033757.1, Oeu020824.1, Oeu061300.1, Oeu050694.1, Oeu045572.1,
Oeu016979.1, Oeu061180.3, Oeu041677.1, Oeu012374.1, Oeu031468.1, Oeu046634.1, Oeu031117.3, Oeu003851.1, Oeu003914.1, Oeu001984.1, Oeu009376.1, Oeu031158.1, Oeu025152.2, Oeu050342.1, Oeu049032.1

SUMO (6):
Oeu010529.1, Oeu025935.3, Oeu032041.1, Oeu035678.1, Oeu041818.1, Oeu056395.2

RUB (18):
Oeu000052.1, Oeu018399.2, Oeu052877.1, Oeu044828.1, Oeu019278.1, Oeu020085.3, Oeu044826.1, Oeu063237.1, Oeu013457.1, Oeu038681.1, Oeu012736.1, Oeu062268.1, Oeu020448.1, Oeu023907.2, Oeu031158.1, Oeu009868.2, Oeu061794.1, Oeu040685.1

UFM (1):
Oeu053502.2

MapMan bin: Protein homeostasis > ubiquitin-proteasome system > ubiquitin-fold protein deconjugation
Identifier: 19.2.3
Parent bin: Protein homeostasis > ubiquitin-proteasome system
Child terms with annotated genes: Protein homeostasis > ubiquitin-proteasome system > ubiquitin-fold protein deconjugation > ubiquitin deconjugation (65); Protein homeostasis > ubiquitin-proteasome system > ubiquitin-fold protein deconjugation > SUMO deconjugation (6); Protein homeostasis > ubiquitin-proteasome system > ubiquitin-fold protein deconjugation > RUB deconjugation (18); Protein homeostasis > ubiquitin-proteasome system > ubiquitin-fold protein deconjugation > UFM deconjugation (1)
